A KEGG organism pathway
Organism: Andrographis paniculata (Eukaryotes > Plants > Eudicots > Acanthus family)
Projected from a reference pathway through KEGG orthologs, so not all of it need apply to this organism.

[Reaction sequence 1]
1) L-Glutamate => L-Glutamyl-tRNA(Glu). tRNA(Glu) + L-Glutamate + ATP <=> L-Glutamyl-tRNA(Glu) + Diphosphate + AMP (R05578, EC 6.1.1.17). Catalysed by glutamyl-tRNA synthetase: 127247675, 127253582, 127262488.
2) L-Glutamyl-tRNA(Glu) => (S)-4-Amino-5-oxopentanoate. L-Glutamyl-tRNA(Glu) + NADPH + H+ <=> (S)-4-Amino-5-oxopentanoate + tRNA(Glu) + NADP+ (R04109, EC 1.2.1.70). Catalysed by glutamyl-tRNA reductase: 127248229, 127256558.
3) (S)-4-Amino-5-oxopentanoate => 5-Aminolevulinate. 5-Aminolevulinate <=> (S)-4-Amino-5-oxopentanoate (R02272, EC 5.4.3.8). Catalysed by glutamate-1-semialdehyde 2,1-aminomutase: 127264239.
4) 5-Aminolevulinate => Porphobilinogen. 2 5-Aminolevulinate <=> Porphobilinogen + 2 H2O (R00036, EC 4.2.1.24). Catalysed by porphobilinogen synthase: 127256970.
5) Porphobilinogen => Hydroxymethylbilane. 4 Porphobilinogen + H2O <=> Hydroxymethylbilane + 4 Ammonia (R00084, EC 2.5.1.61). Catalysed by hydroxymethylbilane synthase: 127254510.
6) Hydroxymethylbilane => Uroporphyrinogen III. Hydroxymethylbilane <=> Uroporphyrinogen III + H2O (R03165, EC 4.2.1.75). Catalysed by uroporphyrinogen-III synthase: 127246774.
7) Uroporphyrinogen III => Coproporphyrinogen III. Uroporphyrinogen III <=> Coproporphyrinogen III + 4 CO2 (R03197, EC 4.1.1.37). Catalysed by uroporphyrinogen decarboxylase: 127245860, 127261092.
8) Coproporphyrinogen III => Protoporphyrinogen IX. Coproporphyrinogen III + Oxygen <=> Protoporphyrinogen IX + 2 CO2 + 2 H2O (R03220, EC 1.3.3.3). Catalysed by coproporphyrinogen III oxidase: 127253796.
9) Protoporphyrinogen IX => Protoporphyrin. Protoporphyrinogen IX + 3 Oxygen <=> Protoporphyrin + 3 Hydrogen peroxide (R03222, EC 1.3.3.4). Catalysed by protoporphyrinogen/coproporphyrinogen III oxidase: 127244526, 127258862.
10) Protoporphyrin => Heme. Protoporphyrin + Fe2+ <=> Heme + 2 H+ (R00310, EC 4.98.1.1). Catalysed by protoporphyrin/coproporphyrin ferrochelatase: 127248633, 127250064.

[Reaction sequence 2 (genes listed for only part of it)]
1) L-Glutamyl-tRNA(Glu) => (S)-4-Amino-5-oxopentanoate. Reaction R04109 (127248229, 127256558), as in step 2 of reaction sequence 1.
2) (S)-4-Amino-5-oxopentanoate => 5-Aminolevulinate. Reaction R02272 (127264239), as in step 3 of reaction sequence 1.
3) 5-Aminolevulinate => Porphobilinogen. Reaction R00036 (127256970), as in step 4 of reaction sequence 1.
4) Porphobilinogen => Hydroxymethylbilane. Reaction R00084 (127254510), as in step 5 of reaction sequence 1.
5) Hydroxymethylbilane => Uroporphyrinogen III. Reaction R03165 (127246774), as in step 6 of reaction sequence 1.
6) Uroporphyrinogen III => Coproporphyrinogen III. Reaction R03197 (127245860, 127261092), as in step 7 of reaction sequence 1.
7) Coproporphyrinogen III => Coproporphyrin III. Coproporphyrinogen III + 3 Oxygen <=> Coproporphyrin III + 3 Hydrogen peroxide (R04178, EC 1.3.3.15). Catalysed by protoporphyrinogen/coproporphyrinogen III oxidase: 127244526, 127258862.
8) Coproporphyrin III => Fe-coproporphyrin III. Fe-coproporphyrin III + 2 H+ <=> Coproporphyrin III + Fe2+ (R11329, EC 4.99.1.9). Catalysed by protoporphyrin/coproporphyrin ferrochelatase: 127248633, 127250064.
9) Fe-coproporphyrin III => Heme. Reaction R11522. No gene is listed for this step.

[Reaction sequence 3 (genes listed for only part of it)]
1) L-Glutamyl-tRNA(Glu) => (S)-4-Amino-5-oxopentanoate. Reaction R04109 (127248229, 127256558), as in step 2 of reaction sequence 1.
2) (S)-4-Amino-5-oxopentanoate => 5-Aminolevulinate. Reaction R02272 (127264239), as in step 3 of reaction sequence 1.
3) 5-Aminolevulinate => Porphobilinogen. Reaction R00036 (127256970), as in step 4 of reaction sequence 1.
4) Porphobilinogen => Hydroxymethylbilane. Reaction R00084 (127254510), as in step 5 of reaction sequence 1.
5) Hydroxymethylbilane => Uroporphyrinogen III. Reaction R03165 (127246774), as in step 6 of reaction sequence 1.
6) Uroporphyrinogen III => Precorrin 2. 2 S-Adenosyl-L-methionine + Uroporphyrinogen III <=> 2 S-Adenosyl-L-homocysteine + Precorrin 2 (R03194, EC 2.1.1.107). Catalysed by uroporphyrin-III C-methyltransferase: 127244756.
7) Precorrin 2 => Sirohydrochlorin. Reaction R03947. No gene is listed for this step.
8) Sirohydrochlorin => Siroheme. Siroheme + 2 H+ <=> Fe2+ + Sirohydrochlorin (R02864, EC 4.99.1.4). Catalysed by sirohydrochlorin ferrochelatase: 127258119.

[Further reactions]
* Uroporphyrinogen I => Coproporphyrinogen I. Uroporphyrinogen I <=> Coproporphyrinogen I + 4 CO2 (R04972, EC 4.1.1.37). Catalysed by uroporphyrinogen decarboxylase: 127245860, 127261092.
* Protoporphyrin => Magnesium protoporphyrin. ATP + Protoporphyrin + Magnesium cation + H2O <=> ADP + Orthophosphate + Magnesium protoporphyrin + 2 H+ (R03877, EC 6.6.1.1). Catalysed by magnesium chelatase subunit H: 127257904; magnesium chelatase subunit D: 127258843; magnesium chelatase subunit I: 127247250.
* Magnesium protoporphyrin => Magnesium protoporphyrin monomethyl ester. S-Adenosyl-L-methionine + Magnesium protoporphyrin <=> S-Adenosyl-L-homocysteine + Magnesium protoporphyrin monomethyl ester (R04237, EC 2.1.1.11). Catalysed by magnesium-protoporphyrin O-methyltransferase: 127240562.
* Magnesium protoporphyrin monomethyl ester => 13(1)-Hydroxy-magnesium-protoporphyrin IX 13-monomethyl ester. Magnesium protoporphyrin monomethyl ester + NADPH + H+ + Oxygen <=> 13(1)-Hydroxy-magnesium-protoporphyrin IX 13-monomethyl ester + NADP+ + H2O (R06265, EC 1.14.13.81). Catalysed by magnesium-protoporphyrin IX monomethyl ester (oxidative) cyclase: 127263647.
* 13(1)-Hydroxy-magnesium-protoporphyrin IX 13-monomethyl ester => 13(1)-Oxo-magnesium-protoporphyrin IX 13-monomethyl ester. 13(1)-Hydroxy-magnesium-protoporphyrin IX 13-monomethyl ester + NADPH + H+ + Oxygen <=> 13(1)-Oxo-magnesium-protoporphyrin IX 13-monomethyl ester + NADP+ + 2 H2O (R06266, EC 1.14.13.81). Catalysed by magnesium-protoporphyrin IX monomethyl ester (oxidative) cyclase: 127263647.
* 13(1)-Oxo-magnesium-protoporphyrin IX 13-monomethyl ester => Divinylprotochlorophyllide. 13(1)-Oxo-magnesium-protoporphyrin IX 13-monomethyl ester + NADPH + H+ + Oxygen <=> Divinylprotochlorophyllide + NADP+ + 2 H2O (R06267, EC 1.14.13.81). Catalysed by magnesium-protoporphyrin IX monomethyl ester (oxidative) cyclase: 127263647.
* Protochlorophyllide => Chlorophyllide. Chlorophyllide + NADP+ <=> Protochlorophyllide + NADPH + H+ (R03845, EC 1.3.1.33). Catalysed by protochlorophyllide reductase: 127254545, 127262084.
* Chlorophyllide => Chlorophyll a. Chlorophyllide + Phytyl diphosphate <=> Chlorophyll a + Diphosphate (R06284, EC 2.5.1.62). Catalysed by chlorophyll/bacteriochlorophyll a synthase: 127251788.
* Chlorophyll a => Chlorophyllide. Chlorophyll a + H2O <=> Chlorophyllide + Phytol (R05618, EC 3.1.1.14). Catalysed by chlorophyllase: 127247737, 127258669.
* Chlorophyllide => 7(1)-Hydroxychlorophyllide a. Chlorophyllide + Oxygen + NADPH + H+ <=> 7(1)-Hydroxychlorophyllide a + H2O + NADP+ (R08203, EC 1.14.13.122). Catalysed by chlorophyllide a oxygenase: 127257065, 127265247.
* 7(1)-Hydroxychlorophyllide a => Chlorophyllide b. 7(1)-Hydroxychlorophyllide a + Oxygen + NADPH + H+ <=> Chlorophyllide b + 2 H2O + NADP+ (R08204, EC 1.14.13.122). Catalysed by chlorophyllide a oxygenase: 127257065, 127265247.
* Chlorophyllide b => 7(1)-Hydroxychlorophyllide a. 7(1)-Hydroxychlorophyllide a + NAD+ <=> Chlorophyllide b + NADH + H+ (R08914, EC 1.1.1.294). Catalysed by chlorophyll(ide) b reductase: 127244838, 127252136.
* Chlorophyllide => Pheophorbide a. Chlorophyllide + 2 H+ <=> Pheophorbide a + Magnesium cation (R09033, EC 4.99.1.10). Catalysed by magnesium dechelatase: 127243656, 127246701, 127250678.
* Pheophorbide a => Red chlorophyll catabolite. Pheophorbide a + 2 Reduced ferredoxin + 2 H+ + Oxygen <=> Red chlorophyll catabolite + 2 Oxidized ferredoxin (R08921, EC 1.14.15.17). Catalysed by pheophorbide a oxygenase: 127253759.
* Red chlorophyll catabolite => Primary fluorescent chlorophyll catabolite. Primary fluorescent chlorophyll catabolite + 2 Oxidized ferredoxin <=> Red chlorophyll catabolite + 2 Reduced ferredoxin + 2 H+ (R09032, EC 1.3.7.12). Catalysed by red chlorophyll catabolite reductase: 127241548.
* Bacteriochlorophyllide b => Geranylgeranyl bacteriochlorophyllide b. Bacteriochlorophyllide b + Geranylgeranyl diphosphate <=> Geranylgeranyl bacteriochlorophyllide b + Diphosphate (R11517, EC 2.5.1.133). Catalysed by chlorophyll/bacteriochlorophyll a synthase: 127251788.
* Geranylgeranyl bacteriochlorophyllide b => Bacteriochlorophyll b. Geranylgeranyl bacteriochlorophyllide b + 3 NADPH + 3 H+ <=> Bacteriochlorophyll b + 3 NADP+ (R11518, EC 1.3.1.111). Catalysed by geranylgeranyl diphosphate/geranylgeranyl-bacteriochlorophyllide a reductase: 127241071, 127246011.
* Bacteriochlorophyllide a => Geranylgeranyl bacteriochlorophyllide a. Geranylgeranyl diphosphate + Bacteriochlorophyllide a <=> Geranylgeranyl bacteriochlorophyllide a + Diphosphate (R11514, EC 2.5.1.133). Catalysed by chlorophyll/bacteriochlorophyll a synthase: 127251788.
* Geranylgeranyl bacteriochlorophyllide a => Bacteriochlorophyll a. Bacteriochlorophyll a + 3 NADP+ <=> Geranylgeranyl bacteriochlorophyllide a + 3 NADPH + 3 H+ (R11226, EC 1.3.1.111). Catalysed by geranylgeranyl diphosphate/geranylgeranyl-bacteriochlorophyllide a reductase: 127241071, 127246011.
* Chlorophyllide b => 7(1)-Hydroxychlorophyllide a. 7(1)-Hydroxychlorophyllide a + NADP+ <=> Chlorophyllide b + NADPH + H+ (R08915, EC 1.1.1.294). Catalysed by chlorophyll(ide) b reductase: 127244838, 127252136.
* Chlorophyllide b => Chlorophyll b. Chlorophyllide b + Phytyl diphosphate <=> Chlorophyll b + Diphosphate (R09067, EC 2.5.1.62). Catalysed by chlorophyll/bacteriochlorophyll a synthase: 127251788.
* Chlorophyll b => Chlorophyllide b. Chlorophyll b + H2O <=> Chlorophyllide b + Phytol (R09068, EC 3.1.1.14). Catalysed by chlorophyllase: 127247737, 127258669.
* Chlorophyll b => 7(1)-Hydroxychlorophyll a. 7(1)-Hydroxychlorophyll a + NAD+ <=> Chlorophyll b + NADH + H+ (R09069, EC 1.1.1.294). Catalysed by chlorophyll(ide) b reductase: 127244838, 127252136.
* 7(1)-Hydroxychlorophyll a => Chlorophyll a. 7(1)-Hydroxychlorophyll a + 2 Reduced ferredoxin + 2 H+ <=> Chlorophyll a + 2 Oxidized ferredoxin + H2O (R09071, EC 1.17.7.2). Catalysed by 7-hydroxymethyl chlorophyll a reductase: 127249305.
* Chlorophyll a => Pheophytin a. Chlorophyll a + 2 H+ <=> Pheophytin a + Magnesium cation (R08584, EC 4.99.1.10). Catalysed by magnesium dechelatase: 127243656, 127246701, 127250678.
* Chlorophyll b => 7(1)-Hydroxychlorophyll a. 7(1)-Hydroxychlorophyll a + NADP+ <=> Chlorophyll b + NADPH + H+ (R09070, EC 1.1.1.294). Catalysed by chlorophyll(ide) b reductase: 127244838, 127252136.
* Divinylprotochlorophyllide => Divinyl chlorophyllide a. Divinyl chlorophyllide a + NADP+ <=> Divinylprotochlorophyllide + NADPH + H+ (R06286, EC 1.3.1.33). Catalysed by protochlorophyllide reductase: 127254545, 127262084.
* Divinyl chlorophyllide a => Chlorophyllide. Divinyl chlorophyllide a + NADPH + H+ <=> Chlorophyllide + NADP+ (R06272, EC 1.3.1.75). Catalysed by divinyl chlorophyllide a 8-vinyl-reductase: 127249148.
* Divinylprotochlorophyllide => Protochlorophyllide. Divinylprotochlorophyllide + NADPH + H+ <=> Protochlorophyllide + NADP+ (R06896, EC 1.3.1.75). Catalysed by divinyl chlorophyllide a 8-vinyl-reductase: 127249148.
* Fe2+ => Fe3+. Oxygen + 4 Fe2+ + 4 H+ <=> 4 Fe3+ + 2 H2O (R00078, EC 1.16.3.1). Catalysed by ferritin heavy chain: 127250939, 127259817; frataxin: 127240745.
* Biliverdin => (3Z)-Phytochromobilin. (3Z)-Phytochromobilin + 2 Oxidized ferredoxin <=> Biliverdin + 2 Reduced ferredoxin (R03678, EC 1.3.7.4). Catalysed by phytochromobilin:ferredoxin oxidoreductase: 127260061.
* Heme => Heme O. Heme + H2O + trans,trans-Farnesyl diphosphate <=> Heme O + Diphosphate (R07411, EC 2.5.1.141). Catalysed by heme o synthase: 127263148.
* Heme O => Heme A. Heme O + H2O + 2 Acceptor <=> Heme A + 2 Reduced acceptor (R07412, EC 1.17.99.9). Catalysed by heme a synthase: 127259237.
* Heme => Biliverdin + Fe2+. Heme + 6 Reduced ferredoxin + 3 Oxygen + 6 H+ <=> Biliverdin + Fe2+ + CO + 6 Oxidized ferredoxin + 3 H2O (R11579, EC 1.14.15.20). Catalysed by heme oxygenase (biliverdin-producing, ferredoxin): 127263780, 127264042.

[Other genes on the map]
* [EC:6.6.1.1]

The pathway described above: Porphyrin metabolism - Andrographis paniculata
KEGG pathway apan00860
Class: Metabolism > Metabolism of cofactors and vitamins

[Modules complete in this genome]
* Heme biosynthesis, plants and bacteria, glutamate => heme (M00121)
